AMP biosynthesis via de novo pathway in Paracoccus shanxieyensis

Class: Purine metabolism. Proteins placed by automatic annotation (unreviewed entries).

Sub-pathway: AMP from IMP
Step 1 of 2: adenylosuccinate synthase (EC 6.3.4.4). Genes: purA (GL284_11835, A0A6L6IWR8)
  IMP + L-aspartate + GTP = N(6)-(1,2-dicarboxyethyl)-AMP + GDP + phosphate + 2 H(+) [RHEA:15753]
Step 2 of 2: adenylosuccinate lyase (EC 4.3.2.2). Genes: GL284_16005 (A0A6L6IZ55)
  (2S)-2-[5-amino-1-(5-phospho-beta-D-ribosyl)imidazole-4-carboxamido]succinate = 5-amino-1-(5-phospho-beta-D-ribosyl)imidazole-4-carboxamide + fumarate [RHEA:23920]
  N(6)-(1,2-dicarboxyethyl)-AMP = fumarate + AMP [RHEA:16853]
